Metabolism of nitric oxide: NOS3 activation and regulation

Organism: Caenorhabditis elegans
Source: Reactome R-CEL-202131; GO: nitric oxide metabolic process (GO:0046209)

Inferred computationally, by protein orthology, from the curated human pathway; names of forms and residue numbers follow that pathway's proteins.

References, PMID: 12842859, 17237348, 16722822

Parent pathway: Metabolism
Child pathways:
- eNOS activation

Genes (sub-pathways included) (13): B0563.7, F58B4.2, T09B4.4, akt-1, akt-2, cal-1, cal-2, cal-3, cal-4, glb-14, hsp-90, pat-10, tnc-2